Organism: Acer yangbiense. Proteins placed by automatic annotation (unreviewed entries).

Other members. Genes: EZV62_025525 (A0A5C7GY44), EZV62_025527 (A0A5C7GZ91)

Pathway: flavonoid biosynthesis (secondary metabolite biosynthesis) in Acer yangbiense.
